One subsystem of 2817476.3 (emmamglass/ProbioticsAndWomensHealth), a genome-scale metabolic model of Bacillus sanguinis: 3 reactions and 1 gene.
The model file names no subsystems; reactions are grouped by the subsystem or pathway that their identifiers have in BiGG, VMH, KEGG or MetaCyc, so a group may be only a fragment of its pathway.
Gene identifiers with a prefix, such as sphd:HY78_22565, appear to be sequence matches in KEGG and can belong to other species.

reaction | equation | compartment | EC | gene rule | PMID
R09264 | 7,9,12-Decaketide intermediate 4 + NADPH + H+ <=> 7,9,12-Decaketide intermediate 5 + NADP | cytosol | 1.1.1.- | sphd:HY78_22565 | -
R09263 | 7,9,12-Decaketide intermediate 1 + NADPH + H+ <=> 7,9,12-Decaketide intermediate 2 + NADP | cytosol | 1.1.1.- | sphd:HY78_22565 | -
R09262 | 7,9,12-Octaketide intermediate 1 + NADPH + H+ <=> 7,9,12-Octaketide intermediate 2 + NADP | cytosol | 1.1.1.- | sphd:HY78_22565 | -

Subsystem: Biosynthesis of type II polyketide backbone